Purine nucleoside salvage in Tessaracoccus aquimaris

Class: Purine metabolism. Proteins placed by automatic annotation (unreviewed entries).

Member: purine-nucleoside phosphorylase (EC 2.4.2.1). Genes: BW730_09565 (A0A1Q2CTE5)
  a purine 2'-deoxy-D-ribonucleoside + phosphate = a purine nucleobase + 2-deoxy-alpha-D-ribose 1-phosphate [RHEA:36431]
